Phosphate and sulfur in Streptomyces albireticuli SMD11
Subsystem of EMBL GEMs Streptomyces albireticuli SMD11, a genome-scale metabolic model of Streptomyces albireticuli SMD11. It holds 4 reactions and 2 genes.
The model file names no subsystems; reactions are grouped by the subsystem or pathway that their identifiers have in BiGG, VMH, KEGG or MetaCyc, so a group may be only a fragment of its pathway.

reaction | equation | compartment | EC | gene rule | PMID
FDMO_1: FmnRD dependent monooxygenase  methanesulfonate | Methanesulfonate + O2 + Flavin mononucleotide reduced -> Formaldehyde + FMN + H+ + H2O + Sulfite | cytosol | - | WP_087927823.1 | -
SULR_1: Sulfite reductase  NADPH2 | 4 H+ + 3 NADPH + Sulfite -> 3 H2O + Hydrogen sulfide + 3 NADP+ | cytosol | 1.8.1.2 | WP_087924577.1 | -
FDMO3_1: FMN dependent monooxygenase  hexanesulfonate | O2 + Flavin mononucleotide reduced + Hexanesulfonate -> FMN + H+ + H2O + Sulfite + Hexanal | cytosol | - | WP_087927823.1 | -
FDMO4_1: FMN dependent monooxygenase  taurine | O2 + Taurine + Flavin mononucleotide reduced -> FMN + H+ + H2O + Sulfite + Aminoacetaldehyde | cytosol | - | WP_087927823.1 | -